L-threonine biosynthesis in Mycolicibacterium helvum

Class: Amino-acid biosynthesis. Proteins placed by automatic annotation (unreviewed entries).

Sub-pathway: L-threonine from L-aspartate
Step 1 of 5: aspartate kinase (EC 2.7.2.4). Genes: ask (MHEL_26010, A0A7I7T5K4)
  L-aspartate + ATP = 4-phospho-L-aspartate + ADP [RHEA:23776]
Step 2 of 5: aspartate-semialdehyde dehydrogenase (EC 1.2.1.11). Genes: asd (MHEL_26020, A0A7I7T7B1)
  L-aspartate 4-semialdehyde + phosphate + NADP(+) = 4-phospho-L-aspartate + NADPH + H(+) [RHEA:24284]
Step 3 of 5: homoserine dehydrogenase (EC 1.1.1.3). Genes: MHEL_06630 (A0A7I7T0I3)
  L-homoserine + NAD(+) = L-aspartate 4-semialdehyde + NADH + H(+) [RHEA:15757]
  L-homoserine + NADP(+) = L-aspartate 4-semialdehyde + NADPH + H(+) [RHEA:15761]
Step 4 of 5: homoserine kinase (EC 2.7.1.39). Genes: thrB (MHEL_06610, A0A7I7T042)
  L-homoserine + ATP = O-phospho-L-homoserine + ADP + H(+) [RHEA:13985]
Step 5 of 5: threonine synthase (EC 4.2.3.1). Genes: thrC_1 (MHEL_06620, A0A7I7T1T4)
  O-phospho-L-homoserine + H2O = L-threonine + phosphate [RHEA:10840]
